D-glucarate degradation in Streptomyces hawaiiensis

Class: Carbohydrate acid metabolism. Proteins placed by automatic annotation (unreviewed entries).

Sub-pathway: 2,5-dioxopentanoate from D-glucarate
Step 2 of 2: 5-dehydro-4-deoxyglucarate dehydratase (EC 4.2.1.41). Genes: CEB94_05855 (A0A6G5R9C9), CEB94_10080 (A0A6G5RBG6), CEB94_13715 (A0A6G5RCT7)
  5-dehydro-4-deoxy-D-glucarate + H(+) = 2,5-dioxopentanoate + CO2 + H2O [RHEA:24608]
